Organism: Ruegeria pomeroyi DSS-3
Source: RPOM246200Cyc 24.0 (computationally predicted pathway/genome database)

Reactions in order:
1. glutaryl-CoA + an oxidized electron-transfer flavoprotein + H+ <=> (E)-glutaconyl-CoA + a reduced electron-transfer flavoprotein
   enzyme: glutaryl-CoA dehydrogenase, encoded by SPO_RS09925
2. H+ + (E)-glutaconyl-CoA <=> CO2 + crotonyl-CoA (EC 4.1.1.70)
   enzyme: glutaryl-CoA dehydrogenase, encoded by SPO_RS09925
3. H2O + crotonyl-CoA => (S)-3-hydroxybutanoyl-CoA (EC 4.2.1.150)
   no enzyme is linked to this step in the database
4. (S)-3-hydroxybutanoyl-CoA + NAD+ <=> acetoacetyl-CoA + NADH + H+ (EC 1.1.1.35)
   enzyme: 3-hydroxyacyl-CoA dehydrogenase, encoded by SPO_RS12625
   enzyme: L-carnitine dehydrogenase, encoded by SPO_RS07320
5. acetoacetyl-CoA + coenzyme A <=> 2 acetyl-CoA (EC 2.3.1.9)
   enzyme: acetyl-CoA acetyltransferase, encoded by SPO_RS05100, SPO_RS03825, SPO_RS03900, SPO_RS01660, SPO_RS21980, SPO_RS14800, SPO_RS17255, SPO_RS07380

Genes (21): SPO_RS09925, SPO_RS12625, SPO_RS07320, SPO_RS05100, SPO_RS03825, SPO_RS03900, SPO_RS01660, SPO_RS21980, SPO_RS14800, SPO_RS17255, SPO_RS07380, SPO_RS21880, SPO_RS00755, SPO_RS03365, SPO_RS03735, SPO_RS03920, SPO_RS10005, SPO_RS14155, SPO_RS15335, SPO_RS18480, SPO_RS18770

Pathway name: glutaryl-CoA degradation

Identifier: PWY-5177
Pathway class: Carboxylic Acid Degradation
Evidence: computational
